One subsystem of EMBL GEMs Mycobacterium litorale F4, a genome-scale metabolic model of Mycobacterium litorale F4: 6 reactions and 7 genes.
The model file names no subsystems; reactions are grouped by the subsystem or pathway that their identifiers have in BiGG, VMH, KEGG or MetaCyc, so a group may be only a fragment of its pathway.

1. Lysine oxygenase, EC 1.13.12.2
   L-Lysine + O2 -> CO2 + H+ + H2O + 5-Aminopentanamide  (cytosol)

2. APENTAMAH, EC 3.5.1.30
   H2O + 5-Aminopentanamide -> 5-Aminopentanoate + Ammonia  (cytosol)
   Genes: WP_078019878.1

3. 5-aminopentanoate:2-oxoglutarate aminotransferase, EC 2.6.1.48
   2-Oxoglutarate + 5-Aminopentanoate <-> L-Glutamate + 5-Oxopentanoate  (cytosol)
   Genes: WP_078019214.1

4. Glutarate-semialdehyde:NAD+ oxidoreductase, EC 1.2.1.20
   H2O + NAD+ + 5-Oxopentanoate -> 2 H+ + NADH + Glutarate  (cytosol)
   Genes: WP_078017922.1 or WP_078019169.1 or WP_078020199.1 or WP_078020779.1

5. Glutaryl-CoA synthetase, EC 6.2.1.6
   ATP + CoA + Glutarate -> ADP + Phosphate + Glutaryl-CoA  (cytosol)

6. Glutaryl-CoA dehydrogenase (citosol), EC 1.3.99.7
   FAD + H+ + Glutaryl-CoA -> Crotonoyl-CoA + CO2 + FADH2  (cytosol)
   Genes: WP_078021724.1

Genes: WP_078019878.1, WP_078019214.1, WP_078021724.1, WP_078017922.1, WP_078019169.1, WP_078020199.1, WP_078020779.1

Subsystem: Lysine metabolism